Fatty acid beta-oxidation in Roseovarius nanhaiticus

Class: Lipid metabolism. Proteins placed by automatic annotation (unreviewed entries).

Member: long-chain-acyl-CoA dehydrogenase (EC 1.3.8.8); medium-chain acyl-CoA dehydrogenase (EC 1.3.8.7). Genes: SAMN05421666_0335 (A0A1N7ELC9)
  a long-chain 2,3-saturated fatty acyl-CoA + oxidized [electron-transfer flavoprotein] + H(+) = a long-chain (2E)-enoyl-CoA + reduced [electron-transfer flavoprotein] [RHEA:17721]
  a medium-chain 2,3-saturated fatty acyl-CoA + oxidized [electron-transfer flavoprotein] + H(+) = a medium-chain (2E)-enoyl-CoA + reduced [electron-transfer flavoprotein] [RHEA:14477]
Member: 3-hydroxyacyl-CoA dehydrogenase (EC 1.1.1.35). Genes: SAMN05421666_0333 (A0A1N7ELA4)
  a (3S)-3-hydroxyacyl-CoA + NAD(+) = a 3-oxoacyl-CoA + NADH + H(+) [RHEA:22432]
